Organism: Setaria viridis
Source: MapMan bin assignment (PLAZA 5.0)

Genes assigned to this bin (1):
- LOC117856887 (NADPH-dependent diflavin oxidoreductase 1)

MapMan bin: Coenzyme metabolism > iron-sulfur cluster assembly machinery > cytosolic CIA system > assembly phase > electron donor complex > component TAH18
Identifier: 7.11.3.1.1.2
Parent bin: Coenzyme metabolism > iron-sulfur cluster assembly machinery > cytosolic CIA system > assembly phase > electron donor complex
